Organism: Dioscorea dumetorum
Source: MapMan bin assignment (PLAZA 5.0)

Genes assigned to this bin (3):
- DDU407G0322
- DDU411G0006
- DDU886G0003

MapMan bin: RNA processing > RNA modification > tRNA methylation > tRNA guanosine-methyltransferase (TRM1)
Identifier: 16.5.7.6
Parent bin: RNA processing > RNA modification > tRNA methylation
